Nitrate reduction in Populus trichocarpa

Organism: Populus trichocarpa. PlantSEED functional roles with their genes and reactions; genes were assigned by protein similarity to curated Arabidopsis enzymes.

Nitrate reductase [NADH] (EC 1.7.1.1)
  genes: Potri.002G088600, Potri.005G172400
  NADH + 2 H+ + Nitrate => H2O + NAD + Nitrite
Ferredoxin--nitrite reductase (EC 1.7.7.1)
  genes: Potri.004G140800, Potri.009G101600
  2 H2O + NH3 + 6 Oxidized-ferredoxins <=> 7 H+ + Nitrite + 6 Reduced-ferredoxins

Class: Other

MetaCyc pathways covered: nitrate reduction II (assimilatory)